Organism: Elaeis guineensis
Source: MapMan bin assignment (PLAZA 5.0)

Genes assigned to this bin (2):
- p5.00_sc00005_p0066
- p5.00_sc00037_p0010

MapMan bin: Cell cycle organisation > cell cycle control > regulation > transcription factor (DEL)
Identifier: 13.1.2.3
Parent bin: Cell cycle organisation > cell cycle control > regulation
